Methylglyoxal degradation in Aspergillus caelatus

Class: Secondary metabolite metabolism. Proteins placed by automatic annotation (unreviewed entries).

Sub-pathway: (R)-lactate from methylglyoxal
Step 1 of 2: lactoylglutathione lyase (EC 4.4.1.5). Genes: BDV27DRAFT_120906 (A0A5N7AK18)
  (R)-S-lactoylglutathione = methylglyoxal + glutathione [RHEA:19069]
Step 2 of 2: hydroxyacylglutathione hydrolase (EC 3.1.2.6). Genes: BDV27DRAFT_141061 (A0A5N7AKL0)
  an S-(2-hydroxyacyl)glutathione + H2O = a 2-hydroxy carboxylate + glutathione + H(+) [RHEA:21864]
